Organism: Drosophila ananassae. Proteins placed by automatic annotation (unreviewed entries).

Sub-pathway: myo-inositol from D-glucose 6-phosphate
Step 1 of 2: inositol-3-phosphate synthase (EC 5.5.1.4). Genes: Dana\GF11950 (GF11950, B3MDQ6)
  D-glucose 6-phosphate = 1D-myo-inositol 3-phosphate [RHEA:10716]
Step 2 of 2: inositol-phosphate phosphatase (EC 3.1.3.25). Genes: Dana\GF10177 (GF10177, B3M6S3), Dana\GF24105 (GF24105, B3M9U3), Dana\GF24104 (GF24104, B3M9U4), Dana\GF24103 (GF24103, B3M9U5), Dana\GF24102 (GF24102, B3M9U6)
  a myo-inositol phosphate + H2O = myo-inositol + phosphate [RHEA:24056]

Pathway: myo-inositol biosynthesis (polyol metabolism) in Drosophila ananassae.
